A KEGG organism pathway
Organism: Tateyamaria sp. SN3-11 (Prokaryotes > Bacteria > Alphaproteobacteria > Tateyamaria)
The steps and any description are KEGG's general ones. This genome's genes are matched to them by orthology.
Only part of this genome's gene assignments is listed here.

[Reactions]
5-Carboxy-2-pentenoyl-CoA => (3S)-3-Hydroxyadipyl-CoA. 5-Carboxy-2-pentenoyl-CoA + H2O <=> (3S)-3-Hydroxyadipyl-CoA (R06942, EC 4.2.1.17). Catalysed by 3-hydroxyacyl-CoA dehydrogenase / enoyl-CoA hydratase / 3-hydroxybutyryl-CoA epimerase: ACMHLQ_17905.
(3S)-3-Hydroxyadipyl-CoA => 3-Oxoadipyl-CoA. (3S)-3-Hydroxyadipyl-CoA + NAD+ <=> 3-Oxoadipyl-CoA + NADH + H+ (R06941, EC 1.1.1.35). Catalysed by 3-hydroxyacyl-CoA dehydrogenase / enoyl-CoA hydratase / 3-hydroxybutyryl-CoA epimerase: ACMHLQ_17905.

The pathway described above: Caprolactam degradation - Tateyamaria sp. SN3-11
KEGG pathway tate00930
Class: Metabolism > Xenobiotics biodegradation and metabolism
